# Oxidative phosphorylation - Gaopeijia maritima
KEGG pathway gmt00190
Organism: Gaopeijia maritima (Prokaryotes > Bacteria > Gemmatimonadota > Gaopeijia)
Projected from a reference pathway through KEGG orthologs, so not all of it need apply to this organism.
Only part of this genome's gene assignments is listed here.
Class: Metabolism > Energy metabolism

Reactions:
- Succinate + Quinone => Fumarate + Hydroquinone. Quinone + Succinate <=> Hydroquinone + Fumarate (R02164, EC 1.3.5.1). Catalysed by succinate dehydrogenase flavoprotein subunit: V3331_06970; succinate dehydrogenase cytochrome b subunit: V3331_06975.

Other genes on the map:
- ccoO (V3331_10200): cytochrome c oxidase cbb3-type subunit II [K00405]
- V3331_10195: cbb3-type cytochrome c oxidase subunit 3 [K00407]
- ppk1 (V3331_05945): polyphosphate kinase [K00937; EC 2.7.4.1]
- V3331_01460: inorganic diphosphatase [K01507; EC 3.6.1.1]
- atpB (V3331_08615): F-type H+-transporting ATPase subunit a [K02108]
- atpF (V3331_08605): F-type H+-transporting ATPase subunit b [K02109]
- V3331_08610: ATP synthase F0 subunit C [K02110]
- atpA (V3331_08595): F-type H+/Na+-transporting ATPase subunit alpha [K02111; EC 7.1.2.2, 7.2.2.1]
- atpD (V3331_08585): F-type H+/Na+-transporting ATPase subunit beta [K02112; EC 7.1.2.2, 7.2.2.1]
- atpH (V3331_08600): F-type H+-transporting ATPase subunit delta [K02113]
- atpC (V3331_08580): F-type H+-transporting ATPase subunit epsilon [K02114]
- atpG (V3331_08590): F-type H+-transporting ATPase subunit gamma [K02115]
- cyoE (V3331_16505): heme o synthase [K02257; EC 2.5.1.141]
- ctaD (V3331_13520): cytochrome c oxidase subunit I [K02274; EC 7.1.1.9]
- coxB (V3331_13525): cytochrome c oxidase subunit II [K02275; EC 7.1.1.9]
- V3331_13515: cytochrome c oxidase subunit 3 [K02276; EC 7.1.1.9]

Modules complete in this genome:
- Cytochrome c oxidase, prokaryotes (M00155)
- F-type ATPase, prokaryotes and chloroplasts (M00157)
